A KEGG organism pathway
Organism: Dyella caseinilytica (Prokaryotes > Bacteria > other Gammaproteobacteria > Dyella)
Derived from the reference map by orthology, which does not show that the pathway is active here.

[Reaction sequence 1]
1. L-Glutamate => L-Glutamyl-tRNA(Glu). tRNA(Glu) + L-Glutamate + ATP <=> L-Glutamyl-tRNA(Glu) + Diphosphate + AMP (R05578, EC 6.1.1.17). Catalysed by glutamyl-tRNA synthetase: gltX (ISN74_11700).
2. L-Glutamyl-tRNA(Glu) => (S)-4-Amino-5-oxopentanoate. L-Glutamyl-tRNA(Glu) + NADPH + H+ <=> (S)-4-Amino-5-oxopentanoate + tRNA(Glu) + NADP+ (R04109, EC 1.2.1.70). Catalysed by glutamyl-tRNA reductase: ISN74_14580.
3. (S)-4-Amino-5-oxopentanoate => 5-Aminolevulinate. 5-Aminolevulinate <=> (S)-4-Amino-5-oxopentanoate (R02272, EC 5.4.3.8). Catalysed by glutamate-1-semialdehyde 2,1-aminomutase: ISN74_01180, hemL (ISN74_02170).
4. 5-Aminolevulinate => Porphobilinogen. 2 5-Aminolevulinate <=> Porphobilinogen + 2 H2O (R00036, EC 4.2.1.24). Catalysed by porphobilinogen synthase: hemB (ISN74_01070).
5. Porphobilinogen => Hydroxymethylbilane. 4 Porphobilinogen + H2O <=> Hydroxymethylbilane + 4 Ammonia (R00084, EC 2.5.1.61). Catalysed by hydroxymethylbilane synthase: hemC (ISN74_20720).
6. Hydroxymethylbilane => Uroporphyrinogen III. Hydroxymethylbilane <=> Uroporphyrinogen III + H2O (R03165, EC 4.2.1.75). Catalysed by uroporphyrinogen-III synthase: ISN74_01560.
7. Uroporphyrinogen III => Coproporphyrinogen III. Uroporphyrinogen III <=> Coproporphyrinogen III + 4 CO2 (R03197, EC 4.1.1.37). Catalysed by uroporphyrinogen decarboxylase: ISN74_03745.
8. Coproporphyrinogen III => Protoporphyrinogen IX. Coproporphyrinogen III + Oxygen <=> Protoporphyrinogen IX + 2 CO2 + 2 H2O (R03220, EC 1.3.3.3). Catalysed by coproporphyrinogen III oxidase: hemF (ISN74_19020).
9. Protoporphyrinogen IX => Protoporphyrin. Protoporphyrinogen IX + 3 Acceptor <=> Protoporphyrin + 3 Reduced acceptor (R12605, EC 1.3.99.-). Catalysed by protoporphyrinogen IX oxidase: ISN74_04035.
10. Protoporphyrin => Heme. Protoporphyrin + Fe2+ <=> Heme + 2 H+ (R00310, EC 4.98.1.1). Catalysed by protoporphyrin/coproporphyrin ferrochelatase: ISN74_17780.

[Reaction sequence 2]
1. Cob(II)yrinate a,c diamide => Adenosyl cobyrinate a,c diamide. 2 ATP + 2 Cob(II)yrinate a,c diamide + [Reduced NADPH---hemoprotein reductase] <=> 2 Triphosphate + 2 Adenosyl cobyrinate a,c diamide + [Oxidized NADPH---hemoprotein reductase] (R12184, EC 2.5.1.17). Catalysed by cob(I)alamin adenosyltransferase: ISN74_02490; cob(I)alamin adenosyltransferase: cobO (ISN74_02885).
2. Adenosyl cobyrinate a,c diamide => Adenosyl cobyrinate hexaamide. Adenosyl cobyrinate a,c diamide + 4 L-Glutamine + 4 ATP + 4 H2O <=> Adenosyl cobyrinate hexaamide + 4 L-Glutamate + 4 Orthophosphate + 4 ADP (R05225, EC 6.3.5.10). Catalysed by adenosylcobyric acid synthase: ISN74_02905.
3. Adenosyl cobyrinate hexaamide => Adenosyl cobinamide. ATP + Adenosyl cobyrinate hexaamide + (R)-1-Aminopropan-2-ol <=> ADP + Orthophosphate + Adenosyl cobinamide (R07302, EC 6.3.1.10). Catalysed by cobalamin biosynthesis protein CobC: ISN74_02900; adenosylcobinamide-phosphate synthase: ISN74_02895.
4. Adenosyl cobinamide => Adenosyl cobinamide phosphate. Adenosyl cobinamide + ATP <=> Adenosyl cobinamide phosphate + ADP (R05221, EC 2.7.1.156). Catalysed by adenosylcobinamide kinase / adenosylcobinamide-phosphate guanylyltransferase: cobU (ISN74_02910), ISN74_13145. Alternatively: Adenosyl cobinamide + GTP <=> Adenosyl cobinamide phosphate + GDP (R06558, EC 2.7.1.156). Catalysed by adenosylcobinamide kinase / adenosylcobinamide-phosphate guanylyltransferase: cobU, ISN74_13145.
* Alternative to steps 3-4: Adenosyl cobyrinate hexaamide => Adenosyl cobinamide phosphate. Adenosyl cobyrinate hexaamide + D-1-Aminopropan-2-ol O-phosphate + ATP <=> Adenosyl cobinamide phosphate + ADP + Orthophosphate (R06529, EC 6.3.1.10). Catalysed by cobalamin biosynthesis protein CobC: ISN74_02900; adenosylcobinamide-phosphate synthase: ISN74_02895.
5. Adenosyl cobinamide phosphate => Adenosine-GDP-cobinamide. Adenosyl cobinamide phosphate + GTP <=> Adenosine-GDP-cobinamide + Diphosphate (R05222, EC 2.7.7.62). Catalysed by adenosylcobinamide kinase / adenosylcobinamide-phosphate guanylyltransferase: cobU, ISN74_13145.
6. New starting compound: Dimethylbenzimidazole => N1-(5-Phospho-alpha-D-ribosyl)-5,6-dimethylbenzimidazole. Nicotinate D-ribonucleotide + Dimethylbenzimidazole <=> Nicotinate + N1-(5-Phospho-alpha-D-ribosyl)-5,6-dimethylbenzimidazole + H+ (R04148, EC 2.4.2.21). Catalysed by nicotinate-nucleotide--dimethylbenzimidazole phosphoribosyltransferase: cobT (ISN74_02915).
7. N1-(5-Phospho-alpha-D-ribosyl)-5,6-dimethylbenzimidazole => alpha-Ribazole. N1-(5-Phospho-alpha-D-ribosyl)-5,6-dimethylbenzimidazole + H2O <=> alpha-Ribazole + Orthophosphate (R04594, EC 3.1.3.73). Catalysed by alpha-ribazole phosphatase: ISN74_02920.
8. Adenosine-GDP-cobinamide + alpha-Ribazole => Cobamide coenzyme. Cobamide coenzyme + GMP <=> Adenosine-GDP-cobinamide + alpha-Ribazole (R05223, EC 2.7.8.26). Catalysed by adenosylcobinamide-GDP ribazoletransferase: ISN74_02925.

[Reaction sequence 3]
1. L-Glutamyl-tRNA(Glu) => (S)-4-Amino-5-oxopentanoate. Reaction R04109 (ISN74_14580), as in step 2 of reaction sequence 1.
2. (S)-4-Amino-5-oxopentanoate => 5-Aminolevulinate. Reaction R02272 (ISN74_01180, hemL), as in step 3 of reaction sequence 1.
3. 5-Aminolevulinate => Porphobilinogen. Reaction R00036 (hemB), as in step 4 of reaction sequence 1.
4. Porphobilinogen => Hydroxymethylbilane. Reaction R00084 (hemC), as in step 5 of reaction sequence 1.
5. Hydroxymethylbilane => Uroporphyrinogen III. Reaction R03165 (ISN74_01560), as in step 6 of reaction sequence 1.
6. Uroporphyrinogen III => Precorrin 2. 2 S-Adenosyl-L-methionine + Uroporphyrinogen III <=> 2 S-Adenosyl-L-homocysteine + Precorrin 2 (R03194, EC 2.1.1.107). Catalysed by uroporphyrin-III C-methyltransferase / precorrin-2 dehydrogenase / sirohydrochlorin ferrochelatase: cobA (ISN74_01835); uroporphyrin-III C-methyltransferase: ISN74_01565.
7. Precorrin 2 => Sirohydrochlorin. Precorrin 2 + NAD+ <=> Sirohydrochlorin + NADH + H+ (R03947, EC 1.3.1.76). Catalysed by uroporphyrin-III C-methyltransferase / precorrin-2 dehydrogenase / sirohydrochlorin ferrochelatase: cobA.
8. Sirohydrochlorin => Siroheme. Siroheme + 2 H+ <=> Fe2+ + Sirohydrochlorin (R02864, EC 4.99.1.4). Catalysed by uroporphyrin-III C-methyltransferase / precorrin-2 dehydrogenase / sirohydrochlorin ferrochelatase: cobA.

[Further reactions]
* Cobyrinate => Cob(II)yrinate a,c diamide. Cobyrinate + 2 L-Glutamine + 2 ATP + 2 H2O <=> Cob(II)yrinate a,c diamide + 2 L-Glutamate + 2 ADP + 2 Orthophosphate (R05815, EC 6.3.5.11). Catalysed by cobyrinic acid a,c-diamide synthase: ISN74_02890.
* Hydrogenobyrinate => Hydrogenobyrinate a,c diamide. Hydrogenobyrinate + 2 L-Glutamine + 2 ATP + 2 H2O <=> Hydrogenobyrinate a,c diamide + 2 Orthophosphate + 2 L-Glutamate + 2 ADP (R05224, EC 6.3.5.9). Catalysed by cobyrinic acid a,c-diamide synthase: ISN74_02890.
* Coproporphyrin III => Fe-coproporphyrin III. Fe-coproporphyrin III + 2 H+ <=> Coproporphyrin III + Fe2+ (R11329, EC 4.99.1.9). Catalysed by protoporphyrin/coproporphyrin ferrochelatase: ISN74_17780.
* Cob(I)yrinate a,c diamide => Adenosyl cobyrinate a,c diamide. Cob(I)yrinate a,c diamide + ATP <=> Adenosyl cobyrinate a,c diamide + Triphosphate (R05220, EC 2.5.1.17). Catalysed by cob(I)alamin adenosyltransferase: ISN74_02490; cob(I)alamin adenosyltransferase: cobO.
* Uroporphyrinogen I => Coproporphyrinogen I. Uroporphyrinogen I <=> Coproporphyrinogen I + 4 CO2 (R04972, EC 4.1.1.37). Catalysed by uroporphyrinogen decarboxylase: ISN74_03745.
* Fe2+ => Fe3+. Oxygen + 4 Fe2+ + 4 H+ <=> 4 Fe3+ + 2 H2O (R00078, EC 1.16.3.1). Catalysed by bacterioferritin: bfr (ISN74_19175).
* Heme => Heme O. Heme + H2O + trans,trans-Farnesyl diphosphate <=> Heme O + Diphosphate (R07411, EC 2.5.1.141). Catalysed by heme o synthase: ISN74_01285.
* Heme O => Heme A. Heme O + H2O + 2 Acceptor <=> Heme A + 2 Reduced acceptor (R07412, EC 1.17.99.9). Catalysed by heme a synthase: ISN74_01280.
* Cob(I)alamin => Cobamide coenzyme. ATP + Cob(I)alamin <=> Triphosphate + Cobamide coenzyme (R01492, EC 2.5.1.17). Catalysed by cob(I)alamin adenosyltransferase: ISN74_02490; cob(I)alamin adenosyltransferase: cobO.
* Cobinamide => Adenosyl cobinamide. ATP + Cobinamide <=> Triphosphate + Adenosyl cobinamide (R07268, EC 2.5.1.17). Catalysed by cob(I)alamin adenosyltransferase: ISN74_02490; cob(I)alamin adenosyltransferase: cobO.

This pathway is Porphyrin metabolism - Dyella caseinilytica.
KEGG pathway dcs00860
Class: Metabolism > Metabolism of cofactors and vitamins

[Modules complete in this genome]
* Heme biosynthesis, plants and bacteria, glutamate => heme (M00121)
* Cobalamin biosynthesis, cobyrinate a,c-diamide => cobalamin (M00122)
* Siroheme biosynthesis, glutamyl-tRNA => siroheme (M00846)
